SMURF2: predicted functional interactions
Reactome functional interaction network. Organism: Homo sapiens.

SMURF2 has a predicted functional interaction (classifier score) with GSK3B (0.92), ID1 (0.94), LATS1 (0.89), NEDD8 (0.89), PIAS3 (0.89), RNF20 (0.89), RUNX2 (0.91), SKIL (0.91), SMURF1 (0.95), UBE2D1 (0.92), UBE2I (0.92).